Pectin degradation in Paractinoplanes atraurantiacus

Class: Glycan metabolism. Proteins placed by automatic annotation (unreviewed entries).

Sub-pathway: 2-dehydro-3-deoxy-D-gluconate from pectin
Step 1 of 5: pectinesterase (EC 3.1.1.11). Genes: SAMN05421748_103316 (A0A285H261), SAMN05421748_11556 (A0A285J2C8)
  [(1->4)-alpha-D-galacturonosyl methyl ester](n) + n H2O = [(1->4)-alpha-D-galacturonosyl](n) + n methanol + n H(+) [RHEA:22380]
